One subsystem of 16bestgem Nannochloropsis gaditana, a genome-scale metabolic model of Microchloropsis gaditana: 4 reactions and 12 genes.

1. ferrochelatase
   protoheme + 2 H+ <=> protoporphyrin IX + Fe2+  (cytosol)
   Genes: (Naga_100010g10) or (Naga_100007g36) or (Naga_101579g1) or (Naga_100003g152)

2. uroporphyrinogen decarboxylase
   uroporphyrinogen-III + 4 H+ => coproporphyrinogen III + 4 CO2  (cytosol)
   Genes: (Naga_100017g11) or (Naga_100096g24) or (Naga_100003g83)

3. Coproporphyrinogen:oxygen oxidoreductase(decarboxylating)
   coproporphyrinogen III + dioxygen + 2 H+ => protoporphyrinogen IX + 2 CO2 + 2 H2O  (cytosol)
   Genes: (Naga_100665g2 and Naga_100344g2) or (Naga_102067g1) or (Naga_100665g2) or (Naga_100344g2)

4. Protoporphyrinogen-IX:oxygen oxidoreductase
   protoporphyrinogen IX + 3 dioxygen => protoporphyrin IX + 3 hydrogen peroxide  (cytosol)
   Genes: (Naga_100646g3) or (Naga_100152g11)

Subsystem: heme b biosynthesis I (aerobic)